Regulon: AALP_AA2G151900 targets (part 1 of 3)
Species: Arabis alpina
Database: PlantRegMap
Method: promoter scan with the factor's binding motif, no further support

Genes with the motif in their promoter (4854):
AALP_AA1G000600, AALP_AA1G001500, AALP_AA1G002300, AALP_AA1G004200, AALP_AA1G005100, AALP_AA1G006800, AALP_AA1G007300, AALP_AA1G007900, AALP_AA1G008300, AALP_AA1G008900, AALP_AA1G010400, AALP_AA1G011000, AALP_AA1G011100, AALP_AA1G011800, AALP_AA1G012900, AALP_AA1G013000, AALP_AA1G013300, AALP_AA1G014100, AALP_AA1G014600, AALP_AA1G014700, AALP_AA1G015400, AALP_AA1G018500, AALP_AA1G019500, AALP_AA1G019800, AALP_AA1G019900,
AALP_AA1G020000, AALP_AA1G020700, AALP_AA1G021400, AALP_AA1G021700, AALP_AA1G022200, AALP_AA1G022300, AALP_AA1G023600, AALP_AA1G024100, AALP_AA1G024500, AALP_AA1G025500, AALP_AA1G026100, AALP_AA1G026200, AALP_AA1G026800, AALP_AA1G027300, AALP_AA1G028300, AALP_AA1G028400, AALP_AA1G028900, AALP_AA1G030600, AALP_AA1G031500, AALP_AA1G032300, AALP_AA1G032500, AALP_AA1G032900, AALP_AA1G033100, AALP_AA1G033600, AALP_AA1G034700,
AALP_AA1G034800, AALP_AA1G035400, AALP_AA1G036600, AALP_AA1G037300, AALP_AA1G037400, AALP_AA1G038000, AALP_AA1G039100, AALP_AA1G039900, AALP_AA1G040400, AALP_AA1G040500, AALP_AA1G040900, AALP_AA1G042800, AALP_AA1G043400, AALP_AA1G043500, AALP_AA1G046200, AALP_AA1G047700, AALP_AA1G047800, AALP_AA1G048200, AALP_AA1G049400, AALP_AA1G049500, AALP_AA1G049700, AALP_AA1G050900, AALP_AA1G053100, AALP_AA1G053900, AALP_AA1G054000,
AALP_AA1G054800, AALP_AA1G055000, AALP_AA1G055300, AALP_AA1G055400, AALP_AA1G055500, AALP_AA1G056600, AALP_AA1G056800, AALP_AA1G057100, AALP_AA1G057700, AALP_AA1G058000, AALP_AA1G059100, AALP_AA1G059600, AALP_AA1G060600, AALP_AA1G061200, AALP_AA1G061300, AALP_AA1G061500, AALP_AA1G061600, AALP_AA1G062200, AALP_AA1G062700, AALP_AA1G062900, AALP_AA1G063100, AALP_AA1G063700, AALP_AA1G065000, AALP_AA1G065100, AALP_AA1G066200,
AALP_AA1G066300, AALP_AA1G066600, AALP_AA1G066700, AALP_AA1G067000, AALP_AA1G068500, AALP_AA1G069000, AALP_AA1G070200, AALP_AA1G071000, AALP_AA1G072800, AALP_AA1G073100, AALP_AA1G075300, AALP_AA1G075400, AALP_AA1G076700, AALP_AA1G076800, AALP_AA1G077800, AALP_AA1G078100, AALP_AA1G078200, AALP_AA1G078400, AALP_AA1G078700, AALP_AA1G079500, AALP_AA1G079800, AALP_AA1G080100, AALP_AA1G080200, AALP_AA1G080700, AALP_AA1G081800,
AALP_AA1G082100, AALP_AA1G083000, AALP_AA1G083200, AALP_AA1G083800, AALP_AA1G085300, AALP_AA1G086100, AALP_AA1G088500, AALP_AA1G088700, AALP_AA1G089000, AALP_AA1G089500, AALP_AA1G089900, AALP_AA1G090300, AALP_AA1G090900, AALP_AA1G091100, AALP_AA1G091600, AALP_AA1G091700, AALP_AA1G092700, AALP_AA1G096500, AALP_AA1G097500, AALP_AA1G098100, AALP_AA1G098200, AALP_AA1G100000, AALP_AA1G101500, AALP_AA1G102300, AALP_AA1G102700,
AALP_AA1G103300, AALP_AA1G104700, AALP_AA1G106600, AALP_AA1G107000, AALP_AA1G109900, AALP_AA1G111000, AALP_AA1G111400, AALP_AA1G111900, AALP_AA1G112400, AALP_AA1G114800, AALP_AA1G114900, AALP_AA1G115600, AALP_AA1G116000, AALP_AA1G118000, AALP_AA1G118500, AALP_AA1G119300, AALP_AA1G120000, AALP_AA1G120200, AALP_AA1G120400, AALP_AA1G120700, AALP_AA1G122100, AALP_AA1G124100, AALP_AA1G124200, AALP_AA1G124800, AALP_AA1G125300,
AALP_AA1G125400, AALP_AA1G127200, AALP_AA1G127300, AALP_AA1G128300, AALP_AA1G130900, AALP_AA1G131100, AALP_AA1G131200, AALP_AA1G131400, AALP_AA1G132300, AALP_AA1G133000, AALP_AA1G133300, AALP_AA1G133900, AALP_AA1G134200, AALP_AA1G134300, AALP_AA1G137000, AALP_AA1G137100, AALP_AA1G137500, AALP_AA1G138500, AALP_AA1G138600, AALP_AA1G139300, AALP_AA1G139400, AALP_AA1G139700, AALP_AA1G141500, AALP_AA1G141700, AALP_AA1G141800,
AALP_AA1G142100, AALP_AA1G142800, AALP_AA1G143200, AALP_AA1G144000, AALP_AA1G144100, AALP_AA1G144200, AALP_AA1G144700, AALP_AA1G145200, AALP_AA1G147600, AALP_AA1G148200, AALP_AA1G149300, AALP_AA1G149900, AALP_AA1G151500, AALP_AA1G151800, AALP_AA1G151900, AALP_AA1G153900, AALP_AA1G154800, AALP_AA1G156000, AALP_AA1G157200, AALP_AA1G158700, AALP_AA1G159500, AALP_AA1G159600, AALP_AA1G160200, AALP_AA1G160500, AALP_AA1G160600,
AALP_AA1G161400, AALP_AA1G161900, AALP_AA1G162400, AALP_AA1G163000, AALP_AA1G163600, AALP_AA1G164500, AALP_AA1G164800, AALP_AA1G165300, AALP_AA1G166000, AALP_AA1G166400, AALP_AA1G166900, AALP_AA1G167300, AALP_AA1G167700, AALP_AA1G168100, AALP_AA1G168800, AALP_AA1G170000, AALP_AA1G170300, AALP_AA1G170400, AALP_AA1G171600, AALP_AA1G172900, AALP_AA1G173200, AALP_AA1G173900, AALP_AA1G176300, AALP_AA1G177300, AALP_AA1G178300,
AALP_AA1G178700, AALP_AA1G179300, AALP_AA1G179900, AALP_AA1G180000, AALP_AA1G181500, AALP_AA1G183100, AALP_AA1G183200, AALP_AA1G183300, AALP_AA1G183400, AALP_AA1G184200, AALP_AA1G184300, AALP_AA1G185100, AALP_AA1G187300, AALP_AA1G188100, AALP_AA1G188400, AALP_AA1G190200, AALP_AA1G190500, AALP_AA1G191400, AALP_AA1G192100, AALP_AA1G194500, AALP_AA1G195000, AALP_AA1G195100, AALP_AA1G195300, AALP_AA1G196000, AALP_AA1G196300,
AALP_AA1G196900, AALP_AA1G197300, AALP_AA1G198800, AALP_AA1G200600, AALP_AA1G201000, AALP_AA1G202400, AALP_AA1G202700, AALP_AA1G205600, AALP_AA1G205900, AALP_AA1G206800, AALP_AA1G208000, AALP_AA1G208700, AALP_AA1G209300, AALP_AA1G209900, AALP_AA1G211000, AALP_AA1G211400, AALP_AA1G211800, AALP_AA1G211900, AALP_AA1G212400, AALP_AA1G214000, AALP_AA1G214100, AALP_AA1G214500, AALP_AA1G215400, AALP_AA1G216000, AALP_AA1G216200,
AALP_AA1G216800, AALP_AA1G217500, AALP_AA1G217900, AALP_AA1G218900, AALP_AA1G219000, AALP_AA1G219200, AALP_AA1G219900, AALP_AA1G220400, AALP_AA1G220600, AALP_AA1G221300, AALP_AA1G221600, AALP_AA1G222200, AALP_AA1G223600, AALP_AA1G225500, AALP_AA1G225800, AALP_AA1G226200, AALP_AA1G226300, AALP_AA1G228100, AALP_AA1G230400, AALP_AA1G231100, AALP_AA1G231300, AALP_AA1G231500, AALP_AA1G231600, AALP_AA1G232100, AALP_AA1G232200,
AALP_AA1G232300, AALP_AA1G232500, AALP_AA1G232700, AALP_AA1G234300, AALP_AA1G234400, AALP_AA1G235200, AALP_AA1G236300, AALP_AA1G236500, AALP_AA1G238000, AALP_AA1G238200, AALP_AA1G238800, AALP_AA1G239500, AALP_AA1G242300, AALP_AA1G245000, AALP_AA1G245100, AALP_AA1G245800, AALP_AA1G245900, AALP_AA1G246600, AALP_AA1G248000, AALP_AA1G248800, AALP_AA1G249100, AALP_AA1G249200, AALP_AA1G249600, AALP_AA1G251100, AALP_AA1G251400,
AALP_AA1G253600, AALP_AA1G253900, AALP_AA1G254400, AALP_AA1G256500, AALP_AA1G257700, AALP_AA1G259900, AALP_AA1G260700, AALP_AA1G262100, AALP_AA1G262200, AALP_AA1G263500, AALP_AA1G263800, AALP_AA1G264000, AALP_AA1G264100, AALP_AA1G266200, AALP_AA1G266600, AALP_AA1G268300, AALP_AA1G268400, AALP_AA1G270000, AALP_AA1G270100, AALP_AA1G270200, AALP_AA1G270300, AALP_AA1G270600, AALP_AA1G270800, AALP_AA1G271100, AALP_AA1G271300,
AALP_AA1G271700, AALP_AA1G271900, AALP_AA1G272700, AALP_AA1G273700, AALP_AA1G273800, AALP_AA1G274300, AALP_AA1G275100, AALP_AA1G276200, AALP_AA1G276700, AALP_AA1G276800, AALP_AA1G277300, AALP_AA1G278300, AALP_AA1G278800, AALP_AA1G279700, AALP_AA1G279900, AALP_AA1G281600, AALP_AA1G282200, AALP_AA1G282800, AALP_AA1G283600, AALP_AA1G284100, AALP_AA1G286500, AALP_AA1G288800, AALP_AA1G289300, AALP_AA1G290300, AALP_AA1G290400,
AALP_AA1G290500, AALP_AA1G290700, AALP_AA1G291900, AALP_AA1G292900, AALP_AA1G293600, AALP_AA1G294400, AALP_AA1G295200, AALP_AA1G298100, AALP_AA1G298800, AALP_AA1G300500, AALP_AA1G302600, AALP_AA1G302700, AALP_AA1G302800, AALP_AA1G304000, AALP_AA1G304100, AALP_AA1G305300, AALP_AA1G305400, AALP_AA1G306000, AALP_AA1G306200, AALP_AA1G306300, AALP_AA1G306400, AALP_AA1G306600, AALP_AA1G307000, AALP_AA1G307500, AALP_AA1G307900,
AALP_AA1G309300, AALP_AA1G309700, AALP_AA1G312800, AALP_AA1G313000, AALP_AA1G313200, AALP_AA1G313600, AALP_AA1G313700, AALP_AA1G314300, AALP_AA1G314600, AALP_AA1G315600, AALP_AA1G317100, AALP_AA1G317800, AALP_AA1G318400, AALP_AA1G319000, AALP_AA1G319200, AALP_AA1G319300, AALP_AA1G320400, AALP_AA1G320800, AALP_AA1G321000, AALP_AA1G323900, AALP_AA1G325500, AALP_AA1G326400, AALP_AA1G326500, AALP_AA1G327500, AALP_AA1G328200,
AALP_AA1G328400, AALP_AA1G328500, AALP_AA1G328800, AALP_AA1G329400, AALP_AA1G329600, AALP_AA1G330000, AALP_AA1G331800, AALP_AA1G333300, AALP_AA1G333600, AALP_AA1G333800, AALP_AA1G336100, AALP_AA1G336400, AALP_AA1G337800, AALP_AA1G338600, AALP_AA1G338900, AALP_AA1G339300, AALP_AA1G340300, AALP_AA1G340800, AALP_AA1G341100, AALP_AA1G341700, AALP_AA1G341900, AALP_AA1G342300, AALP_AA1G342400, AALP_AA1G342800, AALP_AA1G343800,
AALP_AA1G343900, AALP_AA1G345100, AALP_AA1G345800, AALP_AA1G347900, AALP_AA1G349000, AALP_AA1G349500, AALP_AA1G350000, AALP_AA1G350100, AALP_AA2G000600, AALP_AA2G001000, AALP_AA2G001600, AALP_AA2G001800, AALP_AA2G002600, AALP_AA2G003600, AALP_AA2G003800, AALP_AA2G004900, AALP_AA2G005900, AALP_AA2G006800, AALP_AA2G007300, AALP_AA2G008300, AALP_AA2G009000, AALP_AA2G009800, AALP_AA2G010100, AALP_AA2G010500, AALP_AA2G010600,
AALP_AA2G011000, AALP_AA2G011200, AALP_AA2G011300, AALP_AA2G011500, AALP_AA2G013100, AALP_AA2G013700, AALP_AA2G014800, AALP_AA2G017100, AALP_AA2G017200, AALP_AA2G017900, AALP_AA2G018600, AALP_AA2G019400, AALP_AA2G019600, AALP_AA2G020500, AALP_AA2G020600, AALP_AA2G020700, AALP_AA2G020900, AALP_AA2G021700, AALP_AA2G022600, AALP_AA2G026100, AALP_AA2G027100, AALP_AA2G027500, AALP_AA2G028200, AALP_AA2G029400, AALP_AA2G029500,
AALP_AA2G030400, AALP_AA2G030800, AALP_AA2G032000, AALP_AA2G032800, AALP_AA2G033000, AALP_AA2G033300, AALP_AA2G034000, AALP_AA2G034600, AALP_AA2G035600, AALP_AA2G035700, AALP_AA2G036100, AALP_AA2G037600, AALP_AA2G037900, AALP_AA2G039100, AALP_AA2G040100, AALP_AA2G040700, AALP_AA2G041800, AALP_AA2G041900, AALP_AA2G042900, AALP_AA2G043900, AALP_AA2G044000, AALP_AA2G045600, AALP_AA2G046100, AALP_AA2G047500, AALP_AA2G048500,
AALP_AA2G048600, AALP_AA2G050700, AALP_AA2G050800, AALP_AA2G051000, AALP_AA2G051100, AALP_AA2G051400, AALP_AA2G052000, AALP_AA2G052900, AALP_AA2G053400, AALP_AA2G053700, AALP_AA2G054200, AALP_AA2G056000, AALP_AA2G057400, AALP_AA2G058100, AALP_AA2G059000, AALP_AA2G060000, AALP_AA2G060800, AALP_AA2G061000, AALP_AA2G061300, AALP_AA2G061400, AALP_AA2G062400, AALP_AA2G063000, AALP_AA2G063100, AALP_AA2G063300, AALP_AA2G063500,
AALP_AA2G064300, AALP_AA2G064400, AALP_AA2G064700, AALP_AA2G064900, AALP_AA2G066300, AALP_AA2G066500, AALP_AA2G066600, AALP_AA2G068900, AALP_AA2G069100, AALP_AA2G069200, AALP_AA2G070500, AALP_AA2G070700, AALP_AA2G071600, AALP_AA2G071900, AALP_AA2G072300, AALP_AA2G072500, AALP_AA2G072900, AALP_AA2G073200, AALP_AA2G073400, AALP_AA2G074400, AALP_AA2G074600, AALP_AA2G074800, AALP_AA2G075600, AALP_AA2G076000, AALP_AA2G076900,
AALP_AA2G077400, AALP_AA2G078500, AALP_AA2G078900, AALP_AA2G079100, AALP_AA2G081500, AALP_AA2G082000, AALP_AA2G082700, AALP_AA2G082800, AALP_AA2G082900, AALP_AA2G083600, AALP_AA2G084000, AALP_AA2G084700, AALP_AA2G084800, AALP_AA2G085300, AALP_AA2G085700, AALP_AA2G086900, AALP_AA2G087000, AALP_AA2G087900, AALP_AA2G088300, AALP_AA2G089100, AALP_AA2G089200, AALP_AA2G089500, AALP_AA2G090200, AALP_AA2G090400, AALP_AA2G090900,
AALP_AA2G091000, AALP_AA2G091600, AALP_AA2G092100, AALP_AA2G092300, AALP_AA2G093400, AALP_AA2G093500, AALP_AA2G093900, AALP_AA2G094300, AALP_AA2G095100, AALP_AA2G095200, AALP_AA2G097500, AALP_AA2G098700, AALP_AA2G099300, AALP_AA2G099900, AALP_AA2G100200, AALP_AA2G101700, AALP_AA2G101900, AALP_AA2G102400, AALP_AA2G103000, AALP_AA2G105300, AALP_AA2G105400, AALP_AA2G106400, AALP_AA2G106700, AALP_AA2G108300, AALP_AA2G108700,
AALP_AA2G109000, AALP_AA2G109300, AALP_AA2G109900, AALP_AA2G110000, AALP_AA2G111000, AALP_AA2G111600, AALP_AA2G112000, AALP_AA2G114000, AALP_AA2G114500, AALP_AA2G114600, AALP_AA2G114800, AALP_AA2G116100, AALP_AA2G118300, AALP_AA2G118500, AALP_AA2G118600, AALP_AA2G118700, AALP_AA2G118800, AALP_AA2G119200, AALP_AA2G119300, AALP_AA2G120500, AALP_AA2G120900, AALP_AA2G121100, AALP_AA2G122300, AALP_AA2G122500, AALP_AA2G122800,
AALP_AA2G124200, AALP_AA2G125000, AALP_AA2G126200, AALP_AA2G126500, AALP_AA2G127300, AALP_AA2G127400, AALP_AA2G128600, AALP_AA2G129600, AALP_AA2G130900, AALP_AA2G131100, AALP_AA2G131400, AALP_AA2G132100, AALP_AA2G132200, AALP_AA2G132500, AALP_AA2G133200, AALP_AA2G134100, AALP_AA2G134600, AALP_AA2G134800, AALP_AA2G135600, AALP_AA2G135900, AALP_AA2G136300, AALP_AA2G136600, AALP_AA2G137600, AALP_AA2G139400, AALP_AA2G140100,
AALP_AA2G140300, AALP_AA2G140400, AALP_AA2G140700, AALP_AA2G141200, AALP_AA2G141800, AALP_AA2G142700, AALP_AA2G144000, AALP_AA2G145900, AALP_AA2G146800, AALP_AA2G148900, AALP_AA2G149000, AALP_AA2G150700, AALP_AA2G150800, AALP_AA2G151100, AALP_AA2G151400, AALP_AA2G151700, AALP_AA2G153300, AALP_AA2G153400, AALP_AA2G153800, AALP_AA2G155300, AALP_AA2G156500, AALP_AA2G157700, AALP_AA2G157800, AALP_AA2G157900, AALP_AA2G159100,
AALP_AA2G159400, AALP_AA2G160100, AALP_AA2G161000, AALP_AA2G161800, AALP_AA2G162000, AALP_AA2G163200, AALP_AA2G163800, AALP_AA2G163900, AALP_AA2G164000, AALP_AA2G165500, AALP_AA2G167200, AALP_AA2G167700, AALP_AA2G168000, AALP_AA2G168400, AALP_AA2G169800, AALP_AA2G170200, AALP_AA2G171200, AALP_AA2G171300, AALP_AA2G171900, AALP_AA2G172400, AALP_AA2G172500, AALP_AA2G172600, AALP_AA2G172800, AALP_AA2G172900, AALP_AA2G173500,
AALP_AA2G174100, AALP_AA2G174200, AALP_AA2G174600, AALP_AA2G175000, AALP_AA2G175100, AALP_AA2G176200, AALP_AA2G176600, AALP_AA2G177000, AALP_AA2G177200, AALP_AA2G177500, AALP_AA2G177700, AALP_AA2G177800, AALP_AA2G178700, AALP_AA2G179100, AALP_AA2G179900, AALP_AA2G180000, AALP_AA2G180900, AALP_AA2G181000, AALP_AA2G181300, AALP_AA2G181500, AALP_AA2G181900, AALP_AA2G182500, AALP_AA2G182600, AALP_AA2G183800, AALP_AA2G184300,
AALP_AA2G184400, AALP_AA2G185700, AALP_AA2G186000, AALP_AA2G187100, AALP_AA2G188900, AALP_AA2G189400, AALP_AA2G190300, AALP_AA2G190500, AALP_AA2G192100, AALP_AA2G192400, AALP_AA2G192600, AALP_AA2G192700, AALP_AA2G193300, AALP_AA2G193900, AALP_AA2G194100, AALP_AA2G194200, AALP_AA2G195400, AALP_AA2G196100, AALP_AA2G196400, AALP_AA2G196500, AALP_AA2G197000, AALP_AA2G197500, AALP_AA2G199100, AALP_AA2G199200, AALP_AA2G199700,
AALP_AA2G200900, AALP_AA2G203200, AALP_AA2G204300, AALP_AA2G205300, AALP_AA2G205500, AALP_AA2G205700, AALP_AA2G206700, AALP_AA2G208100, AALP_AA2G208200, AALP_AA2G208600, AALP_AA2G209100, AALP_AA2G209400, AALP_AA2G209500, AALP_AA2G210500, AALP_AA2G210700, AALP_AA2G211400, AALP_AA2G211600, AALP_AA2G211900, AALP_AA2G212200, AALP_AA2G212300, AALP_AA2G212500, AALP_AA2G213200, AALP_AA2G214200, AALP_AA2G214700, AALP_AA2G215400,
AALP_AA2G215800, AALP_AA2G216700, AALP_AA2G216900, AALP_AA2G217700, AALP_AA2G218300, AALP_AA2G219200, AALP_AA2G219900, AALP_AA2G220000, AALP_AA2G220100, AALP_AA2G220800, AALP_AA2G221200, AALP_AA2G221800, AALP_AA2G222500, AALP_AA2G222800, AALP_AA2G224200, AALP_AA2G224600, AALP_AA2G227400, AALP_AA2G229100, AALP_AA2G231200, AALP_AA2G233900, AALP_AA2G234800, AALP_AA2G236100, AALP_AA2G237600, AALP_AA2G237800, AALP_AA2G238000,
AALP_AA2G238200, AALP_AA2G238400, AALP_AA2G239000, AALP_AA2G239900, AALP_AA2G240300, AALP_AA2G240500, AALP_AA2G241100, AALP_AA2G242000, AALP_AA2G242400, AALP_AA2G243000, AALP_AA2G244600, AALP_AA2G245000, AALP_AA2G245100, AALP_AA2G245600, AALP_AA2G245900, AALP_AA2G246200, AALP_AA2G246700, AALP_AA2G247200, AALP_AA2G248800, AALP_AA2G249900, AALP_AA2G250000, AALP_AA2G250500, AALP_AA2G250800, AALP_AA2G251200, AALP_AA2G251300,
AALP_AA2G253200, AALP_AA2G253700, AALP_AA2G254500, AALP_AA2G255200, AALP_AA2G255300, AALP_AA2G257500, AALP_AA2G259000, AALP_AA2G259500, AALP_AA2G259600, AALP_AA2G261700, AALP_AA2G261900, AALP_AA2G262000, AALP_AA2G262600, AALP_AA3G000100, AALP_AA3G000300, AALP_AA3G000900, AALP_AA3G001400, AALP_AA3G002000, AALP_AA3G002100, AALP_AA3G002800, AALP_AA3G002900, AALP_AA3G005300, AALP_AA3G005500, AALP_AA3G006200, AALP_AA3G006400,
AALP_AA3G006800, AALP_AA3G007000, AALP_AA3G007800, AALP_AA3G008100, AALP_AA3G008400, AALP_AA3G008700, AALP_AA3G009200, AALP_AA3G009300, AALP_AA3G009700, AALP_AA3G009900, AALP_AA3G010000, AALP_AA3G010400, AALP_AA3G011200, AALP_AA3G011500, AALP_AA3G011600, AALP_AA3G011700, AALP_AA3G012500, AALP_AA3G012700, AALP_AA3G012800, AALP_AA3G014000, AALP_AA3G014800, AALP_AA3G015400, AALP_AA3G015600, AALP_AA3G016400, AALP_AA3G017000,
AALP_AA3G019000, AALP_AA3G019200, AALP_AA3G019400, AALP_AA3G020000, AALP_AA3G020200, AALP_AA3G021700, AALP_AA3G022300, AALP_AA3G022600, AALP_AA3G023500, AALP_AA3G024800, AALP_AA3G025300, AALP_AA3G026800, AALP_AA3G027900, AALP_AA3G029000, AALP_AA3G029700, AALP_AA3G030500, AALP_AA3G031700, AALP_AA3G033700, AALP_AA3G035100, AALP_AA3G035300, AALP_AA3G036100, AALP_AA3G037400, AALP_AA3G038400, AALP_AA3G040000, AALP_AA3G040200,
AALP_AA3G041200, AALP_AA3G044600, AALP_AA3G044800, AALP_AA3G045800, AALP_AA3G046000, AALP_AA3G046600, AALP_AA3G046900, AALP_AA3G047500, AALP_AA3G048000, AALP_AA3G049300, AALP_AA3G049500, AALP_AA3G049700, AALP_AA3G050000, AALP_AA3G050700, AALP_AA3G051300, AALP_AA3G052100, AALP_AA3G052800, AALP_AA3G055100, AALP_AA3G055900, AALP_AA3G056500, AALP_AA3G056700, AALP_AA3G058000, AALP_AA3G058200, AALP_AA3G058300, AALP_AA3G059000,
AALP_AA3G060000, AALP_AA3G060800, AALP_AA3G061200, AALP_AA3G061400, AALP_AA3G061500, AALP_AA3G061600, AALP_AA3G061700, AALP_AA3G061900, AALP_AA3G062100, AALP_AA3G062400, AALP_AA3G063600, AALP_AA3G063900, AALP_AA3G064500, AALP_AA3G065100, AALP_AA3G066000, AALP_AA3G066300, AALP_AA3G067400, AALP_AA3G068300, AALP_AA3G069300, AALP_AA3G071600, AALP_AA3G072100, AALP_AA3G072200, AALP_AA3G072300, AALP_AA3G073300, AALP_AA3G073400,
AALP_AA3G073800, AALP_AA3G074500, AALP_AA3G074700, AALP_AA3G075100, AALP_AA3G076100, AALP_AA3G076500, AALP_AA3G076600, AALP_AA3G078500, AALP_AA3G079800, AALP_AA3G079900, AALP_AA3G080900, AALP_AA3G081000, AALP_AA3G081200, AALP_AA3G081300, AALP_AA3G081900, AALP_AA3G083000, AALP_AA3G083400, AALP_AA3G083700, AALP_AA3G083800, AALP_AA3G083900, AALP_AA3G084000, AALP_AA3G084900, AALP_AA3G085300, AALP_AA3G086600, AALP_AA3G086900,
AALP_AA3G087100, AALP_AA3G087600, AALP_AA3G087700, AALP_AA3G088400, AALP_AA3G088800, AALP_AA3G088900, AALP_AA3G089000, AALP_AA3G089400, AALP_AA3G090200, AALP_AA3G090300, AALP_AA3G090700, AALP_AA3G091600, AALP_AA3G092000, AALP_AA3G094200, AALP_AA3G096800, AALP_AA3G097100, AALP_AA3G097400, AALP_AA3G097700, AALP_AA3G098500, AALP_AA3G099200, AALP_AA3G099300, AALP_AA3G100200, AALP_AA3G100500, AALP_AA3G101900, AALP_AA3G102400,
AALP_AA3G102500, AALP_AA3G102700, AALP_AA3G103600, AALP_AA3G103700, AALP_AA3G104000, AALP_AA3G104100, AALP_AA3G104300, AALP_AA3G105500, AALP_AA3G106000, AALP_AA3G106100, AALP_AA3G106300, AALP_AA3G108600, AALP_AA3G109000, AALP_AA3G109100, AALP_AA3G110300, AALP_AA3G110600, AALP_AA3G111200, AALP_AA3G111600, AALP_AA3G111900, AALP_AA3G112400, AALP_AA3G112500, AALP_AA3G112600, AALP_AA3G113700, AALP_AA3G113900, AALP_AA3G114200,
AALP_AA3G114500, AALP_AA3G115500, AALP_AA3G116100, AALP_AA3G116900, AALP_AA3G117100, AALP_AA3G118000, AALP_AA3G118300, AALP_AA3G118600, AALP_AA3G118700, AALP_AA3G119100, AALP_AA3G119600, AALP_AA3G120000, AALP_AA3G121300, AALP_AA3G122000, AALP_AA3G123000, AALP_AA3G123100, AALP_AA3G123800, AALP_AA3G124400, AALP_AA3G124800, AALP_AA3G125300, AALP_AA3G126200, AALP_AA3G126900, AALP_AA3G127000, AALP_AA3G127600, AALP_AA3G128200,
AALP_AA3G128300, AALP_AA3G128400, AALP_AA3G129400, AALP_AA3G130300, AALP_AA3G131300, AALP_AA3G131900, AALP_AA3G134600, AALP_AA3G134900, AALP_AA3G135000, AALP_AA3G135400, AALP_AA3G135600, AALP_AA3G136600, AALP_AA3G137200, AALP_AA3G138100, AALP_AA3G138200, AALP_AA3G139700, AALP_AA3G140800, AALP_AA3G140900, AALP_AA3G142300, AALP_AA3G143700, AALP_AA3G144900, AALP_AA3G145000, AALP_AA3G145100, AALP_AA3G146100, AALP_AA3G146800,
AALP_AA3G147300, AALP_AA3G148000, AALP_AA3G148300, AALP_AA3G148400, AALP_AA3G149100, AALP_AA3G149900, AALP_AA3G150300, AALP_AA3G150400, AALP_AA3G150500, AALP_AA3G151700, AALP_AA3G152000, AALP_AA3G153200, AALP_AA3G155000, AALP_AA3G156300, AALP_AA3G156900, AALP_AA3G157000, AALP_AA3G157100, AALP_AA3G159100, AALP_AA3G159300, AALP_AA3G159600, AALP_AA3G160100, AALP_AA3G160200, AALP_AA3G160400, AALP_AA3G161000, AALP_AA3G161700,
AALP_AA3G162400, AALP_AA3G162500, AALP_AA3G162600, AALP_AA3G163100, AALP_AA3G163200, AALP_AA3G163400, AALP_AA3G163600, AALP_AA3G163900, AALP_AA3G164300, AALP_AA3G166400, AALP_AA3G167300, AALP_AA3G167800, AALP_AA3G169000, AALP_AA3G169100, AALP_AA3G170600, AALP_AA3G172500, AALP_AA3G172700, AALP_AA3G176600, AALP_AA3G177600, AALP_AA3G178000, AALP_AA3G178100, AALP_AA3G178200, AALP_AA3G178400, AALP_AA3G179600, AALP_AA3G179900,
AALP_AA3G180500, AALP_AA3G180700, AALP_AA3G181500, AALP_AA3G181700, AALP_AA3G181800, AALP_AA3G182600, AALP_AA3G182700, AALP_AA3G182800, AALP_AA3G183700, AALP_AA3G184000, AALP_AA3G184100, AALP_AA3G184900, AALP_AA3G185000, AALP_AA3G185700, AALP_AA3G186600, AALP_AA3G186700, AALP_AA3G187500, AALP_AA3G187600, AALP_AA3G187700, AALP_AA3G187900, AALP_AA3G188000, AALP_AA3G188100, AALP_AA3G188600, AALP_AA3G188700, AALP_AA3G189800,
AALP_AA3G190100, AALP_AA3G191000, AALP_AA3G191900, AALP_AA3G192200, AALP_AA3G192800, AALP_AA3G192900, AALP_AA3G193500, AALP_AA3G193800, AALP_AA3G196000, AALP_AA3G196100, AALP_AA3G196300, AALP_AA3G196400, AALP_AA3G196700, AALP_AA3G196900, AALP_AA3G198000, AALP_AA3G198100, AALP_AA3G198400, AALP_AA3G198700, AALP_AA3G198900, AALP_AA3G200000, AALP_AA3G201000, AALP_AA3G201100, AALP_AA3G202700, AALP_AA3G203900, AALP_AA3G205000,
AALP_AA3G205700, AALP_AA3G206000, AALP_AA3G207200, AALP_AA3G210100, AALP_AA3G210700, AALP_AA3G211000, AALP_AA3G211700, AALP_AA3G211800, AALP_AA3G212700, AALP_AA3G212800, AALP_AA3G213800, AALP_AA3G213900, AALP_AA3G214100, AALP_AA3G214600, AALP_AA3G215600, AALP_AA3G216400, AALP_AA3G217800, AALP_AA3G217900, AALP_AA3G218300, AALP_AA3G218500, AALP_AA3G219300, AALP_AA3G219900, AALP_AA3G220900, AALP_AA3G221200, AALP_AA3G221700,
AALP_AA3G221900, AALP_AA3G222100, AALP_AA3G222500, AALP_AA3G223500, AALP_AA3G223600, AALP_AA3G224200, AALP_AA3G224600, AALP_AA3G225700, AALP_AA3G226100, AALP_AA3G226900, AALP_AA3G229200, AALP_AA3G230400, AALP_AA3G231000, AALP_AA3G231100, AALP_AA3G231300, AALP_AA3G231500, AALP_AA3G231700, AALP_AA3G236600, AALP_AA3G237000, AALP_AA3G237500, AALP_AA3G239800, AALP_AA3G240100, AALP_AA3G241100, AALP_AA3G241200, AALP_AA3G242100,
AALP_AA3G242700, AALP_AA3G243100, AALP_AA3G244500, AALP_AA3G245000, AALP_AA3G247100, AALP_AA3G248200, AALP_AA3G248700, AALP_AA3G249100, AALP_AA3G249200, AALP_AA3G249300, AALP_AA3G252400, AALP_AA3G252600, AALP_AA3G252700, AALP_AA3G252900, AALP_AA3G253100, AALP_AA3G253400, AALP_AA3G254300, AALP_AA3G254500, AALP_AA3G254700, AALP_AA3G255200, AALP_AA3G255300, AALP_AA3G255400, AALP_AA3G256400, AALP_AA3G256700, AALP_AA3G257100,
AALP_AA3G257400, AALP_AA3G257900, AALP_AA3G258200, AALP_AA3G258300, AALP_AA3G259300, AALP_AA3G259400, AALP_AA3G260200, AALP_AA3G261500, AALP_AA3G261800, AALP_AA3G262000, AALP_AA3G262100, AALP_AA3G263400, AALP_AA3G264100, AALP_AA3G264600, AALP_AA3G265300, AALP_AA3G265700, AALP_AA3G266300, AALP_AA3G266900, AALP_AA3G267800, AALP_AA3G268000, AALP_AA3G268500, AALP_AA3G268800, AALP_AA3G269200, AALP_AA3G271100, AALP_AA3G271700,
AALP_AA3G271900, AALP_AA3G272400, AALP_AA3G272700, AALP_AA3G273300, AALP_AA3G273600, AALP_AA3G273700, AALP_AA3G274200, AALP_AA3G274500, AALP_AA3G274600, AALP_AA3G275000, AALP_AA3G275900, AALP_AA3G276000, AALP_AA3G276300, AALP_AA3G276400, AALP_AA3G276600, AALP_AA3G277300, AALP_AA3G278800, AALP_AA3G278900, AALP_AA3G279800, AALP_AA3G280200, AALP_AA3G280600, AALP_AA3G281300, AALP_AA3G281400, AALP_AA3G282100, AALP_AA3G282600,
AALP_AA3G282800, AALP_AA3G283100, AALP_AA3G283200, AALP_AA3G283500, AALP_AA3G283600, AALP_AA3G284000, AALP_AA3G284200, AALP_AA3G284500, AALP_AA3G284600, AALP_AA3G285100, AALP_AA3G285400, AALP_AA3G286800, AALP_AA3G286900, AALP_AA3G287700, AALP_AA3G288600, AALP_AA3G288700, AALP_AA3G289600, AALP_AA3G289700, AALP_AA3G289800, AALP_AA3G290000, AALP_AA3G290200, AALP_AA3G290300, AALP_AA3G290900, AALP_AA3G291000, AALP_AA3G291200,
AALP_AA3G291600, AALP_AA3G291700, AALP_AA3G292300, AALP_AA3G292600, AALP_AA3G292800, AALP_AA3G293900, AALP_AA3G294000, AALP_AA3G294600, AALP_AA3G295700, AALP_AA3G296300, AALP_AA3G296400, AALP_AA3G297000, AALP_AA3G298000, AALP_AA3G298100, AALP_AA3G299000, AALP_AA3G299400, AALP_AA3G300500, AALP_AA3G300800, AALP_AA3G301200, AALP_AA3G302300, AALP_AA3G302800, AALP_AA3G303300, AALP_AA3G305600, AALP_AA3G306100, AALP_AA3G309800,
AALP_AA3G309900, AALP_AA3G310100, AALP_AA3G311400, AALP_AA3G312400, AALP_AA3G314000, AALP_AA3G316000, AALP_AA3G316600, AALP_AA3G317000, AALP_AA3G317300, AALP_AA3G317400, AALP_AA3G320100, AALP_AA3G320500, AALP_AA3G320600, AALP_AA3G321500, AALP_AA3G321700, AALP_AA3G321900, AALP_AA3G322000, AALP_AA3G323600, AALP_AA3G324900, AALP_AA3G326200, AALP_AA3G326400, AALP_AA3G326500, AALP_AA3G326600, AALP_AA3G327700, AALP_AA3G327900,
AALP_AA3G328300, AALP_AA3G328600, AALP_AA3G328800, AALP_AA3G329500, AALP_AA3G329800, AALP_AA3G330100, AALP_AA3G330400, AALP_AA3G330700, AALP_AA3G331400, AALP_AA3G332000, AALP_AA3G332200, AALP_AA3G332800, AALP_AA3G334000, AALP_AA3G334100, AALP_AA3G337000, AALP_AA3G337500, AALP_AA3G337800, AALP_AA3G338900, AALP_AA3G339500, AALP_AA3G340200, AALP_AA3G341300, AALP_AA3G342100, AALP_AA3G342600, AALP_AA3G343300, AALP_AA3G343400,
AALP_AA3G343600, AALP_AA3G344000, AALP_AA3G344200, AALP_AA3G344400, AALP_AA3G345100, AALP_AA3G345200, AALP_AA3G346000, AALP_AA3G346700, AALP_AA3G347000, AALP_AA3G348000, AALP_AA3G349600, AALP_AA3G349700, AALP_AA3G351900, AALP_AA3G353400, AALP_AA3G354300, AALP_AA3G354600, AALP_AA3G355300, AALP_AA3G357100, AALP_AA3G357200, AALP_AA3G358100, AALP_AA3G358200, AALP_AA3G358500, AALP_AA3G360700, AALP_AA3G362600, AALP_AA3G362900,
AALP_AA3G363300, AALP_AA3G363700, AALP_AA3G363900, AALP_AA3G364000, AALP_AA3G364500, AALP_AA3G365800, AALP_AA3G369700, AALP_AA3G370100, AALP_AA3G370200, AALP_AA3G371000, AALP_AA3G371100, AALP_AA3G371400, AALP_AA3G372400, AALP_AA3G373200, AALP_AA3G374000, AALP_AA3G374100, AALP_AA3G375300, AALP_AA3G376200, AALP_AA3G376700, AALP_AA3G377000, AALP_AA4G000400, AALP_AA4G000800, AALP_AA4G000900, AALP_AA4G001000, AALP_AA4G001800,
AALP_AA4G002400, AALP_AA4G002500, AALP_AA4G002800, AALP_AA4G003500, AALP_AA4G003800, AALP_AA4G004400, AALP_AA4G005700, AALP_AA4G005800, AALP_AA4G005900, AALP_AA4G006000, AALP_AA4G006200, AALP_AA4G006600, AALP_AA4G006800, AALP_AA4G007800, AALP_AA4G008000, AALP_AA4G008900, AALP_AA4G009500, AALP_AA4G010300, AALP_AA4G011800, AALP_AA4G012200, AALP_AA4G012600, AALP_AA4G012900, AALP_AA4G013600, AALP_AA4G014100, AALP_AA4G016100,
AALP_AA4G017400, AALP_AA4G017600, AALP_AA4G019000, AALP_AA4G019600, AALP_AA4G021500, AALP_AA4G023400, AALP_AA4G024100, AALP_AA4G025500, AALP_AA4G025600, AALP_AA4G025700, AALP_AA4G026000, AALP_AA4G027400, AALP_AA4G027600, AALP_AA4G028100, AALP_AA4G028400, AALP_AA4G029600, AALP_AA4G029900, AALP_AA4G030000, AALP_AA4G030500, AALP_AA4G030600, AALP_AA4G030700, AALP_AA4G030900, AALP_AA4G032300, AALP_AA4G032600, AALP_AA4G034300,
AALP_AA4G034400, AALP_AA4G036000, AALP_AA4G036100, AALP_AA4G036200, AALP_AA4G036700, AALP_AA4G039300, AALP_AA4G039600, AALP_AA4G039700, AALP_AA4G040700, AALP_AA4G040800, AALP_AA4G040900, AALP_AA4G041000, AALP_AA4G041800, AALP_AA4G044800, AALP_AA4G045900, AALP_AA4G046000, AALP_AA4G047100, AALP_AA4G048200, AALP_AA4G048500, AALP_AA4G050600, AALP_AA4G050800, AALP_AA4G051200, AALP_AA4G051900, AALP_AA4G052200, AALP_AA4G053400,
AALP_AA4G054000, AALP_AA4G054100, AALP_AA4G055200, AALP_AA4G055300, AALP_AA4G055700, AALP_AA4G056300, AALP_AA4G056400, AALP_AA4G056800, AALP_AA4G056900, AALP_AA4G057300, AALP_AA4G057700, AALP_AA4G057800, AALP_AA4G058500, AALP_AA4G058600, AALP_AA4G060100, AALP_AA4G060200, AALP_AA4G060400, AALP_AA4G061500, AALP_AA4G061900, AALP_AA4G062500, AALP_AA4G062700, AALP_AA4G063700, AALP_AA4G063900, AALP_AA4G064400, AALP_AA4G064500,
AALP_AA4G064600, AALP_AA4G065500, AALP_AA4G066000, AALP_AA4G066100, AALP_AA4G066800, AALP_AA4G066900, AALP_AA4G068800, AALP_AA4G068900, AALP_AA4G070500, AALP_AA4G071600, AALP_AA4G072000, AALP_AA4G072200, AALP_AA4G072700, AALP_AA4G073200, AALP_AA4G073300, AALP_AA4G074700, AALP_AA4G074800, AALP_AA4G075800, AALP_AA4G076000, AALP_AA4G076500, AALP_AA4G076600, AALP_AA4G076900, AALP_AA4G077100, AALP_AA4G077800, AALP_AA4G077900,
AALP_AA4G078300, AALP_AA4G080700, AALP_AA4G081200, AALP_AA4G082300, AALP_AA4G083300, AALP_AA4G084800, AALP_AA4G084900, AALP_AA4G086700, AALP_AA4G086800, AALP_AA4G087100, AALP_AA4G088500, AALP_AA4G088600, AALP_AA4G088900, AALP_AA4G089300, AALP_AA4G089900, AALP_AA4G091400, AALP_AA4G091800, AALP_AA4G092100, AALP_AA4G093100, AALP_AA4G093300, AALP_AA4G094100, AALP_AA4G095500, AALP_AA4G095800, AALP_AA4G095900, AALP_AA4G096900,
AALP_AA4G097100, AALP_AA4G097200, AALP_AA4G098600, AALP_AA4G098700, AALP_AA4G100000, AALP_AA4G100100, AALP_AA4G100400, AALP_AA4G100700, AALP_AA4G101000, AALP_AA4G101400, AALP_AA4G101500, AALP_AA4G101800, AALP_AA4G103300, AALP_AA4G103600, AALP_AA4G103900, AALP_AA4G104700, AALP_AA4G104900, AALP_AA4G105000, AALP_AA4G105100, AALP_AA4G105600, AALP_AA4G105700, AALP_AA4G106800, AALP_AA4G107400, AALP_AA4G107800, AALP_AA4G110300,
AALP_AA4G111000, AALP_AA4G111600, AALP_AA4G112400, AALP_AA4G112800, AALP_AA4G112900, AALP_AA4G114100, AALP_AA4G114800, AALP_AA4G115400, AALP_AA4G115900, AALP_AA4G116200, AALP_AA4G116400, AALP_AA4G117000, AALP_AA4G118200, AALP_AA4G118300, AALP_AA4G119400, AALP_AA4G119500, AALP_AA4G120300, AALP_AA4G121600, AALP_AA4G121800, AALP_AA4G121900, AALP_AA4G122600, AALP_AA4G122700, AALP_AA4G123000, AALP_AA4G123200, AALP_AA4G123300
